Pathway: Cationic antimicrobial peptide (CAMP) resistance - Paenibacillus glucanolyticus
KEGG pathway pglu01503
Organism: Paenibacillus glucanolyticus (Prokaryotes > Bacteria > Bacilli > Paenibacillus)
Derived from the reference map by orthology, which does not show that the pathway is active here.
Only part of this genome's gene assignments is listed here.
Class: Human Diseases > Drug resistance: antimicrobial

## Genes
  A3958_12610: cell wall hydrolase [K01448; EC 3.5.1.28]
  A3958_19960: N-acetylmuramoyl-L-alanine amidase [K01448; EC 3.5.1.28]
